A KEGG organism pathway
Organism: Seohaeicola sp. tig00000074 (Prokaryotes > Bacteria > Alphaproteobacteria > Seohaeicola)
Derived from the reference map by orthology, which does not show that the pathway is active here.
Only part of this genome's gene assignments is listed here.

[Reactions]
  GTP => Formamidopyrimidine nucleoside triphosphate. GTP + H2O <=> Formamidopyrimidine nucleoside triphosphate (R00428, EC 3.5.4.16). Catalysed by GTP cyclohydrolase IB: folE2 (ACMUJL_03780).
  Formamidopyrimidine nucleoside triphosphate => 2,5-Diaminopyrimidine nucleoside triphosphate. Formamidopyrimidine nucleoside triphosphate + H2O <=> 2,5-Diaminopyrimidine nucleoside triphosphate + Formate (R05046, EC 3.5.4.16). Catalysed by GTP cyclohydrolase IB: folE2.
  2,5-Diaminopyrimidine nucleoside triphosphate <=> 2,5-Diamino-6-(5'-triphosphoryl-3',4'-trihydroxy-2'-oxopentyl)-amino-4-oxopyrimidine (R05048, EC 3.5.4.16). Catalysed by GTP cyclohydrolase IB: folE2.
  2,5-Diamino-6-(5'-triphosphoryl-3',4'-trihydroxy-2'-oxopentyl)-amino-4-oxopyrimidine => 7,8-Dihydroneopterin 3'-triphosphate. 7,8-Dihydroneopterin 3'-triphosphate + H2O <=> 2,5-Diamino-6-(5'-triphosphoryl-3',4'-trihydroxy-2'-oxopentyl)-amino-4-oxopyrimidine (R04639, EC 3.5.4.16). Catalysed by GTP cyclohydrolase IB: folE2.
  6-(Hydroxymethyl)-7,8-dihydropterin => 6-Hydroxymethyl-7,8-dihydropterin diphosphate. ATP + 6-(Hydroxymethyl)-7,8-dihydropterin <=> AMP + 6-Hydroxymethyl-7,8-dihydropterin diphosphate (R03503, EC 2.7.6.3). Catalysed by 2-amino-4-hydroxy-6-hydroxymethyldihydropteridine diphosphokinase: folK (ACMUJL_07495).
  6-(Hydroxymethyl)-7,8-dihydropterin => Dihydropteroate. 6-(Hydroxymethyl)-7,8-dihydropterin + 4-Aminobenzoate <=> Dihydropteroate + H2O (R03066, EC 2.5.1.15). Catalysed by dihydropteroate synthase: folP (ACMUJL_03725).
  6-Hydroxymethyl-7,8-dihydropterin diphosphate => Dihydropteroate. 6-Hydroxymethyl-7,8-dihydropterin diphosphate + 4-Aminobenzoate <=> Diphosphate + Dihydropteroate (R03067, EC 2.5.1.15). Catalysed by dihydropteroate synthase: folP.
  GTP => 2,5-Diamino-6-(5-phospho-D-ribosylamino)pyrimidin-4(3H)-one. GTP + 4 H2O <=> Formate + 2,5-Diamino-6-(5-phospho-D-ribosylamino)pyrimidin-4(3H)-one + 2 Orthophosphate (R00425, EC 3.5.4.25). Catalysed by GTP cyclohydrolase II: ribA (ACMUJL_11375), ribA (ACMUJL_13270); 3,4-dihydroxy 2-butanone 4-phosphate synthase / GTP cyclohydrolase II: ribB (ACMUJL_18215).
  GTP => (8S)-3',8-Cyclo-7,8-dihydroguanosine 5'-triphosphate. GTP + S-Adenosyl-L-methionine + Reduced acceptor <=> (8S)-3',8-Cyclo-7,8-dihydroguanosine 5'-triphosphate + 5'-Deoxyadenosine + L-Methionine + Acceptor (R09394, EC 4.1.99.22). Catalysed by GTP 3',8-cyclase: moaA (ACMUJL_18930).
  (8S)-3',8-Cyclo-7,8-dihydroguanosine 5'-triphosphate => Precursor Z. (8S)-3',8-Cyclo-7,8-dihydroguanosine 5'-triphosphate + H2O <=> Precursor Z + Diphosphate (R11372, EC 4.6.1.17). Catalysed by cyclic pyranopterin monophosphate synthase: moaC (ACMUJL_02415).
  Molybdopterin => Adenylated molybdopterin. ATP + Molybdopterin <=> Diphosphate + Adenylated molybdopterin (R09726, EC 2.7.7.75). Catalysed by molybdopterin adenylyltransferase: moaB (ACMUJL_14700).

Name of this pathway: Folate biosynthesis - Seohaeicola sp. tig00000074
KEGG pathway seoh00790
Class: Metabolism > Metabolism of cofactors and vitamins
